Integrated stress response (ISR) signaling pathway - Vagococcus teuberi
KEGG pathway vte04156
Organism: Vagococcus teuberi (Prokaryotes > Bacteria > Bacilli > Vagococcus)
Projected from a reference pathway through KEGG orthologs, so not all of it need apply to this organism.
Class: Cellular Processes > Cell growth and death

[Genes]
- BHY08_10315: tRNA-Met [K14230]
- BHY08_10340: tRNA-Met [K14230]
- BHY08_10350: tRNA-Met [K14230]
- BHY08_10355: tRNA-Met [K14230]
- BHY08_03655: molecular chaperone DnaK [K04043]
- BHY08_08460: chaperonin GroL [K04077; EC 5.6.1.7]
